Hexose metabolism in Bacteroides thetaiotaomicron VPI-5482

Class: Carbohydrate metabolism. Proteins placed by automatic annotation (unreviewed entries).

Member: aldose 1-epimerase (EC 5.1.3.3). Genes: BT_3532 (Q8A1X6), BT_3529 (Q8A1X9), BT_2849 (Q8A3V5), BT_0372 (Q8AAU2), BT_0356 (Q8AAV6)
  alpha-D-glucose = beta-D-glucose [RHEA:10264]
